One subsystem of AGORA2 Paeniclostridium sordellii SSCC37615, a genome-scale metabolic model of Paeniclostridium sordellii SSCC37615, version 2.01: 9 reactions and 8 genes.
Reactions are grouped by the subsystem they have in other AGORA2 strains.

1. 3,4-Dihydroxy-2-butanone-4-phosphate synthase, EC 4.1.99.12
   D-ribulose 5-phosphate(2-) → 3,4-dihydroxy-2-butanone 4-phosphate + Formate + H+  (cytoplasm)
   Genes: Paeniclostridium_sordellii_SSCC37615__.RAST.CDS.1820 and Paeniclostridium_sordellii_SSCC37615__.RAST.CDS.1820

2. riboflavin synthase, EC 2.5.1.9
   4-(1-D-Ribitylamino)-5-aminouracil + 3,4-dihydroxy-2-butanone 4-phosphate → 6,7-Dimethyl-8-(1-D-ribityl)lumazine + 2 H2O + phosphate  (cytoplasm)
   Genes: Paeniclostridium_sordellii_SSCC37615__.RAST.CDS.1819

3. riboflavin synthase, EC 2.5.1.9
   2 6,7-Dimethyl-8-(1-D-ribityl)lumazine → 4-(1-D-Ribitylamino)-5-aminouracil + Riboflavin  (cytoplasm)
   Genes: Paeniclostridium_sordellii_SSCC37615__.RAST.CDS.1821

4. Riboflavin Kinase, EC 2.7.1.26
   ATP + Riboflavin → ADP + FMN + H+  (cytoplasm)
   Genes: Paeniclostridium_sordellii_SSCC37615__.RAST.CDS.372 and Paeniclostridium_sordellii_SSCC37615__.RAST.CDS.372

5. FMN Adenylyltransferase, EC 2.7.7.2
   ATP + FMN + H+ → FAD + Diphosphate  (cytoplasm)
   Genes: Paeniclostridium_sordellii_SSCC37615__.RAST.CDS.372 and Paeniclostridium_sordellii_SSCC37615__.RAST.CDS.372

6. GTP cyclohydrolase II, EC 3.5.4.25
   GTP + 3 H2O → 2,5-Diamino-6-hydroxy-4-(5-phosphoribosylamino)-pyrimidine + Formate + 2 H+ + Diphosphate  (cytoplasm)
   Genes: Paeniclostridium_sordellii_SSCC37615__.RAST.CDS.1820

7. diaminohydroxyphosphoribosylaminopyrimidine deaminase, EC 3.5.4.26
   2,5-Diamino-6-hydroxy-4-(5-phosphoribosylamino)-pyrimidine + H2O + H+ → 5-Amino-6-(5-phosphoribosylamino)uracil + Ammonium  (cytoplasm)
   Genes: Paeniclostridium_sordellii_SSCC37615__.RAST.CDS.1822 and Paeniclostridium_sordellii_SSCC37615__.RAST.CDS.1822

8. 5-amino-6-(5-phosphoribosylamino)uracil reductase, EC 1.1.1.193
   5-Amino-6-(5-phosphoribosylamino)uracil + H+ + NADPH → 5-Amino-6-(5-phosphoribitylamino)uracil + NADP+  (cytoplasm)
   Genes: Paeniclostridium_sordellii_SSCC37615__.RAST.CDS.1822

9. GTP diphosphokinase, EC 2.7.6.5
   ATP + GTP → AMP + Guanosine 3-diphosphate 5-triphosphate + H+  (cytoplasm)
   Genes: Paeniclostridium_sordellii_SSCC37615__.RAST.CDS.2839 or Paeniclostridium_sordellii_SSCC37615__.RAST.CDS.2032 or Paeniclostridium_sordellii_SSCC37615__.RAST.CDS.2977

Genes: Paeniclostridium_sordellii_SSCC37615__.RAST.CDS.1822, Paeniclostridium_sordellii_SSCC37615__.RAST.CDS.1820, Paeniclostridium_sordellii_SSCC37615__.RAST.CDS.372, Paeniclostridium_sordellii_SSCC37615__.RAST.CDS.2839, Paeniclostridium_sordellii_SSCC37615__.RAST.CDS.2032, Paeniclostridium_sordellii_SSCC37615__.RAST.CDS.2977, Paeniclostridium_sordellii_SSCC37615__.RAST.CDS.1819, Paeniclostridium_sordellii_SSCC37615__.RAST.CDS.1821

Subsystem: Vitamin B2 metabolism